Pyridoxine 5'-phosphate biosynthesis in Mycolicibacterium flavescens

Class: Cofactor biosynthesis. Proteins placed by automatic annotation (unreviewed entries).

Sub-pathway: pyridoxine 5'-phosphate from D-erythrose 4-phosphate
Step 3 of 5: phosphoserine transaminase (EC 2.6.1.52). Genes: serC (BHQ18_20730, A0A1E3RDU9)
  4-(phosphooxy)-L-threonine + 2-oxoglutarate = (R)-3-hydroxy-2-oxo-4-phosphooxybutanoate + L-glutamate [RHEA:16573]
  O-phospho-L-serine + 2-oxoglutarate = 3-phosphooxypyruvate + L-glutamate [RHEA:14329]
